Phenylalanine metabolism - Thermaerobacter composti
KEGG pathway tcp00360
Organism: Thermaerobacter composti (Prokaryotes > Bacteria > Clostridia > Thermaerobacter)
Derived from the reference map by orthology, which does not show that the pathway is active here.
Only part of this genome's gene assignments is listed here.
Class: Metabolism > Amino acid metabolism

Phenylacetate degradation, phenylaxetate => acetyl-CoA/succinyl-CoA (module M00878, partly present)
(1) Phenylacetic acid => Phenylacetyl-CoA. ATP + Phenylacetic acid + CoA <=> AMP + Diphosphate + Phenylacetyl-CoA (R02539, EC 6.2.1.30). Catalysed by phenylacetate-CoA ligase: Q5761_07490.
(2) Phenylacetyl-CoA => 2-(1,2-Epoxy-1,2-dihydrophenyl)acetyl-CoA. Phenylacetyl-CoA + Oxygen + NADPH + H+ <=> 2-(1,2-Epoxy-1,2-dihydrophenyl)acetyl-CoA + H2O + NADP+ (R09838, EC 1.14.13.149). Catalysed by ring-1,2-phenylacetyl-CoA epoxidase subunit PaaA: paaA (Q5761_11075); ring-1,2-phenylacetyl-CoA epoxidase subunit PaaC: paaC (Q5761_11065); ring-1,2-phenylacetyl-CoA epoxidase subunit PaaD: paaD (Q5761_11060).
(3) 2-(1,2-Epoxy-1,2-dihydrophenyl)acetyl-CoA <=> 2-Oxepin-2(3H)-ylideneacetyl-CoA (R09837, EC 5.3.3.18). Catalysed by 2-(1,2-epoxy-1,2-dihydrophenyl)acetyl-CoA isomerase: Q5761_11055.
(4) 2-Oxepin-2(3H)-ylideneacetyl-CoA => 3-Oxo-5,6-dehydrosuberyl-CoA semialdehyde. Reaction R09836.
(5) 3-Oxo-5,6-dehydrosuberyl-CoA semialdehyde => 3-Oxo-5,6-dehydrosuberyl-CoA. Reaction R09820.
(6) 3-Oxo-5,6-dehydrosuberyl-CoA => 5-Carboxy-2-pentenoyl-CoA. 3-Oxo-5,6-dehydrosuberyl-CoA + CoA <=> 5-Carboxy-2-pentenoyl-CoA + Acetyl-CoA (R09839, EC 2.3.1.223). Catalysed by 2-(1,2-epoxy-1,2-dihydrophenyl)acetyl-CoA isomerase: Q5761_11055.
(7) 5-Carboxy-2-pentenoyl-CoA => (3S)-3-Hydroxyadipyl-CoA. 5-Carboxy-2-pentenoyl-CoA + H2O <=> (3S)-3-Hydroxyadipyl-CoA (R06942, EC 4.2.1.17). Catalysed by enoyl-CoA hydratase: Q5761_07170.
(8) (3S)-3-Hydroxyadipyl-CoA => 3-Oxoadipyl-CoA. (3S)-3-Hydroxyadipyl-CoA + NAD+ <=> 3-Oxoadipyl-CoA + NADH + H+ (R06941, EC 1.1.1.157). Catalysed by 3-hydroxybutyryl-CoA dehydrogenase: Q5761_11050.
(9) 3-Oxoadipyl-CoA => Succinyl-CoA. Reaction R00829.

Further reactions
  Phenylacetyl-CoA => Phenylacetic acid. Phenylacetyl-CoA + H2O <=> Phenylacetic acid + CoA (R09840, EC 3.1.2.-). Catalysed by acyl-CoA thioesterase: paaI (Q5761_07495).
  Phenylpyruvate <=> L-Phenylalanine. L-Phenylalanine + 2-Oxoglutarate <=> Phenylpyruvate + L-Glutamate (R00694, EC 2.6.1.1). Catalysed by aspartate aminotransferase: Q5761_01595.
  D-Phenylalanine <=> Phenylpyruvate. D-Phenylalanine + 2-Oxoglutarate <=> Phenylpyruvate + D-Glutamate (R01582, EC 2.6.1.21). Catalysed by D-alanine transaminase: dat (Q5761_01370).
  L-Phenylalanine <=> Phenylpyruvate. L-Phenylalanine + H2O + NAD+ <=> Phenylpyruvate + Ammonia + NADH + H+ (R00688, EC 1.4.1.20). Catalysed by phenylalanine dehydrogenase: Q5761_05700.
  2-Phenylacetamide => Phenylacetic acid. 2-Phenylacetamide + H2O <=> Phenylacetic acid + Ammonia (R02540, EC 3.5.1.4). Catalysed by amidase: Q5761_09465.
